Pathway: Tropane, piperidine and pyridine alkaloid biosynthesis - Primulina eburnea
KEGG pathway pebu00960
Organism: Primulina eburnea (Eukaryotes > Plants > Eudicots > African violet family)
The steps and any description are KEGG's general ones. This genome's genes are matched to them by orthology.
Class: Metabolism > Biosynthesis of other secondary metabolites

Reactions
- Delta1-Piperideine-2-carboxylate => L-Pipecolate. L-Pipecolate + NAD+ <=> Delta1-Piperideine-2-carboxylate + NADH + H+ (R02201, EC 1.5.1.1). Catalysed by 1-piperideine-2-carboxylate/1-pyrroline-2-carboxylate reductase [NAD(P)H]: 140817042.
- Delta1-Piperideine-2-carboxylate => L-Pipecolate. L-Pipecolate + NADP+ <=> Delta1-Piperideine-2-carboxylate + NADPH + H+ (R02203, EC 1.5.1.1). Catalysed by 1-piperideine-2-carboxylate/1-pyrroline-2-carboxylate reductase [NAD(P)H]: 140817042.
- Cadaverine => 5-Aminopentanal. Cadaverine + H2O + Oxygen <=> 5-Aminopentanal + Ammonia + Hydrogen peroxide (R06740, EC 1.4.3.21). Catalysed by primary-amine oxidase: 140811663, 140811664, 140811813, 140814730, 140819026, 140828867, 140828868, 140834619, 140834620, 140841243.
- Phenylpyruvate => Phenyllactate. Phenyllactate + NAD+ <=> Phenylpyruvate + NADH + H+ (R01370, EC 1.1.1.237). Catalysed by hydroxyphenylpyruvate reductase: 140803482, 140819900.
- Phenylpyruvate => Phenyllactate. Phenyllactate + NADP+ <=> Phenylpyruvate + NADPH + H+ (R01371, EC 1.1.1.237). Catalysed by hydroxyphenylpyruvate reductase: 140803482, 140819900.
- L-Phenylalanine <=> Phenylpyruvate. L-Phenylalanine + 2-Oxoglutarate <=> Phenylpyruvate + L-Glutamate (R00694, EC 2.6.1.1, 2.6.1.5, 2.6.1.9). Catalysed by aspartate aminotransferase, chloroplastic: 140824972; tyrosine aminotransferase: 140812349, 140812548, 140814685, 140815079, 140833394; histidinol-phosphate aminotransferase: 140814029; aspartate aminotransferase, cytoplasmic: 140811780, 140814081; aspartate aminotransferase, mitochondrial: 140838554; bifunctional aspartate aminotransferase and glutamate/aspartate-prephenate aminotransferase: 140836991.
- N-Methylputrescine => 1-Methylpyrrolinium. N-Methylputrescine + Oxygen + H+ <=> 1-Methylpyrrolinium + Hydrogen peroxide + Ammonia (R04027, EC 1.4.3.21). Catalysed by primary-amine oxidase: 140811663, 140811664, 140811813, 140814730, 140819026, 140828867, 140828868, 140834619, 140834620, 140841243.
- Tropinone => Tropine. Tropine + NADP+ <=> Tropinone + NADPH + H+ (R02832, EC 1.1.1.206). Catalysed by tropinone reductase I: 140803570, 140808154.
